A KEGG organism pathway
Organism: Jeotgalibaca arthritidis (Prokaryotes > Bacteria > Bacilli > Jeotgalibaca)
Genes are placed on KEGG's reference pathway by orthology. The organism may not use every step.

[Reactions]
  L-Alanine <=> D-Alanine (R00401, EC 5.1.1.1). Catalysed by alanine racemase: alr (G7057_04265).
  D-Alanine => D-Alanyl-D-alanine. ATP + 2 D-Alanine <=> ADP + Orthophosphate + D-Alanyl-D-alanine (R01150, EC 6.3.2.4). Catalysed by D-alanine-D-alanine ligase: G7057_04300.
  D-Glutamine => D-Glutamate. D-Glutamine + H2O <=> D-Glutamate + Ammonia (R01579, EC 3.5.1.2). Catalysed by phosphoribosylformylglycinamidine synthase subunit PurQ / glutaminase: purQ (G7057_10635).
  D-Glutamate => UDP-N-acetylmuramoyl-L-alanyl-D-glutamate. ATP + UDP-N-acetylmuramoyl-L-alanine + D-Glutamate <=> ADP + Orthophosphate + UDP-N-acetylmuramoyl-L-alanyl-D-glutamate (R02783, EC 6.3.2.9). Catalysed by UDP-N-acetylmuramoylalanine--D-glutamate ligase: G7057_09185.
  L-Glutamate <=> D-Glutamate (R00260, EC 5.1.1.3). Catalysed by glutamate racemase: racE (G7057_11595).
  meso-2,6-Diaminoheptanedioate => L-Lysine. meso-2,6-Diaminoheptanedioate <=> L-Lysine + CO2 (R00451, EC 4.1.1.20). Catalysed by diaminopimelate decarboxylase: lysA (G7057_03370).

Name of this pathway: D-Amino acid metabolism - Jeotgalibaca arthritidis
KEGG pathway jar00470
Class: Metabolism > Metabolism of other amino acids
